Nitrogen metabolism in Jannaschia pohangensis DSM 19073
Subsystem of EMBL GEMs Jannaschia pohangensis DSM 19073, a genome-scale metabolic model of Jannaschia pohangensis DSM 19073. It holds 7 reactions and 9 genes.
The model file names no subsystems; reactions are grouped by the subsystem or pathway that their identifiers have in BiGG, VMH, KEGG or MetaCyc, so a group may be only a fragment of its pathway.

reaction | equation | compartment | EC | gene rule | PMID
Allantoinase | Allantoin + H2O => Allantoate + H+ | cytosol | 3.5.2.5 | WP_092777806.1 | -
Carbamate kinase | ATP + CO2 + Ammonium <=> ADP + Carbamoyl phosphate + 2 H+ | cytosol | 2.7.2.2 | WP_092776614.1 | -
L-glutamate ferredoxin oxidoreductase | 2-Oxoglutarate + L-Glutamine + 2 H+ + 2 Reduced ferredoxin => 2 L-Glutamate + 2 Oxidized ferredoxin | cytosol | 1.4.7.1 | WP_092783604.1 | -
GLYCL 2 | CO2 + 5,10-Methylenetetrahydrofolate + NADH + Ammonium => Glycine + NAD+ + 5,6,7,8-Tetrahydrofolate | cytosol | 2.1.2.10 | WP_092776968.1 or WP_092777637.1 or WP_092779529.1 | -
Carboxylic acid dissociation | CO2 + H2O <=> Carbonic acid | cytosol | - | WP_092784445.1 | -
Ferredoxin-nitrate reductase | 2 H+ + Nitrate + 2 Reduced ferredoxin => H2O + Nitrite + 2 Oxidized ferredoxin | cytosol | 1.7.7.2 | WP_092776900.1 | -
Ureidoglycolate hydrolase | 2 H+ + H2O + (-)-Ureidoglycolate => CO2 + Glyoxylate + 2 Ammonium | cytosol | 3.5.3.19 | WP_092777808.1 | -